Tricarboxylic acid cycle in Pseudoprimorskyibacter insulae

Class: Carbohydrate metabolism. Proteins placed by automatic annotation (unreviewed entries).

Sub-pathway: isocitrate from oxaloacetate
Step 1 of 2: citrate synthase (unknown stereospecificity) (EC 2.3.3.16); citrate (Si)-synthase (EC 2.3.3.1). Genes: gltA_2 (PRI8871_02546, A0A2R8AXF9)
  oxaloacetate + acetyl-CoA + H2O = citrate + CoA + H(+) [RHEA:16845]
Step 2 of 2: aconitate hydratase (EC 4.2.1.3); 2-methylisocitrate dehydratase (EC 4.2.1.99). Genes: acnA (PRI8871_02681, A0A2R8AXZ3)
  citrate = D-threo-isocitrate [RHEA:10336]
  (2S,3R)-3-hydroxybutane-1,2,3-tricarboxylate = 2-methyl-cis-aconitate + H2O [RHEA:17941]

Sub-pathway: succinate from succinyl-CoA (ligase route)
Step 1 of 1: succinate--CoA ligase (ADP-forming) (EC 6.2.1.5); succinate--CoA ligase (GDP-forming) (EC 6.2.1.4). Genes: sucD (PRI8871_00406, A0A2R8APA6)
  succinate + ATP + CoA = succinyl-CoA + ADP + phosphate [RHEA:17661]
  GTP + succinate + CoA = succinyl-CoA + GDP + phosphate [RHEA:22120]
Step 1 of 1: succinate--CoA ligase (ADP-forming) (EC 6.2.1.5); succinate--CoA ligase (GDP-forming) (EC 6.2.1.4); malate--CoA ligase (EC 6.2.1.9). Genes: sucC (PRI8871_00407, A0A2R8AP48)
  succinate + ATP + CoA = succinyl-CoA + ADP + phosphate [RHEA:17661]
  GTP + succinate + CoA = succinyl-CoA + GDP + phosphate [RHEA:22120]
  (S)-malate + ATP + CoA = (S)-malyl-CoA + ADP + phosphate [RHEA:26193]

Sub-pathway: fumarate from succinate (eukaryal route)
Step 1 of 1: succinate dehydrogenase (EC 1.3.5.1). Genes: sdhA (PRI8871_00418, A0A2R8AP46), sdhB (PRI8871_00420, A0A2R8APQ0)
  a quinone + succinate = fumarate + a quinol [RHEA:40523]

Sub-pathway: (S)-malate from fumarate
Step 1 of 1: fumarate hydratase (EC 4.2.1.2). Genes: fumC (PRI8871_01949, A0A2R8AVU6)
  (S)-malate = fumarate + H2O [RHEA:12460]

Not placed at a step:
Other members. Genes: PRI8871_00417 (A0A2R8AP58), citA (PRI8871_02950, A0A2R8AYP2)
